# Drug metabolism - other enzymes - Ornithinimicrobium pulveris Y1847
KEGG pathway opu00983
Organism: Ornithinimicrobium pulveris Y1847
Genes are placed on KEGG's reference pathway by orthology. The organism may not use every step.
Only part of this genome's gene assignments is listed here.
Class: Metabolism > Xenobiotics biodegradation and metabolism

Reactions
6-Methylmercaptopurine => 6-Methylthiopurine 5'-monophosphate ribonucleotide. 6-Methylmercaptopurine + 5-Phospho-alpha-D-ribose 1-diphosphate <=> 6-Methylthiopurine 5'-monophosphate ribonucleotide + Diphosphate (R08238, EC 2.4.2.8). Catalysed by hypoxanthine phosphoribosyltransferase: hpt (ACQBAT_02115).
Mercaptopurine (INN) => 6-Thioinosine-5'-monophosphate. 6-Mercaptopurine + 5-Phospho-alpha-D-ribose 1-diphosphate <=> 6-Thioinosine-5'-monophosphate + Diphosphate (R08237, EC 2.4.2.8). Catalysed by hypoxanthine phosphoribosyltransferase: hpt.
6-Thioxanthine 5'-monophosphate => 6-Thioguanosine monophosphate. 6-Thioxanthine 5'-monophosphate + ATP + L-Glutamine + H2O <=> 6-Thioguanosine monophosphate + AMP + Diphosphate + L-Glutamate (R08244, EC 6.3.5.2). Catalysed by GMP synthase (glutamine-hydrolysing): guaA (ACQBAT_11155).
Tioguanine (INN) => 6-Thioguanosine monophosphate. Thioguanine + 5-Phospho-alpha-D-ribose 1-diphosphate <=> 6-Thioguanosine monophosphate + Diphosphate (R08245, EC 2.4.2.8). Catalysed by hypoxanthine phosphoribosyltransferase: hpt.
